Pathway: Relaxin signaling pathway - Cavia porcellus (domestic guinea pig)
KEGG pathway cpoc04926
Organism: Cavia porcellus (domestic guinea pig) (Eukaryotes > Animals > Mammals > Rodents)
Projected from a reference pathway through KEGG orthologs, so not all of it need apply to this organism.
Class: Organismal Systems > Endocrine system

## Interactions and regulation (reference wiring, genes placed by orthology)
- Key: -> activation, -| inhibition, => induced expression, =| repressed expression, --- binding, -+- dissociation, ..> indirect effect, -/- lost interaction, ... state change.
- Rln2 -> Rxfp1
- Rxfp1 --- Gnao1; 100732158 [GNAS]/100732436 [GNAS]; Gnai1/Gnai2/Gnai3
- Gnao1 -| Adcy5
- Gnao1 --- Gnb1 group (Gnb1, Gnb2, Gnb3, Gnb4, Gnb5, Gng2, Gng3, Gng4, Gng5, Gng7, Gng8, Gng11, Gng12, Gng13, Gngt1, Gngt2)
- Adcy5 -> 3',5'-Cyclic AMP
- 3',5'-Cyclic AMP -> Prkacb/Prkaca
- Prkacb/Prkaca -> Creb1 group (Creb1, Atf2, Atf4, Creb3l2, Creb3l3, Creb3l4, Creb3, Creb3l1, Creb5, Atf6b); Nfkbia (phosphorylation)
- Creb1 group => Vegfa group (Vegfa, Vegfb, Vegfc, Vegfd)
- Nfkbia -+- Nfkb1/Rela
- Nfkb1/Rela => Vegfa group; Nos2; Mmp2/Mmp9
- Gnb1 group -> Pik3cd group (Pik3cd, Pik3cb, Pik3ca, Pik3r1, Pik3r2, Pik3r3)
- Pik3cd group -> Phosphatidylinositol-3,4,5-trisphosphate
- Pik3cd group -> Raf1 (indirect effect)
- Phosphatidylinositol-3,4,5-trisphosphate -> Akt1/Akt2/Akt3; Prkcz
- Prkcz -> Adcy5 (indirect effect)
- Akt1/Akt2/Akt3 -> Nos3 (phosphorylation)
- Nos3 -> Nitric oxide
- Nitric oxide => Mmp1; Mmp9; Mmp2; Mmp13 (indirect effect)
- Nitric oxide -| Smad2
- Smad2 => Acta2; Col1a2 group (Col1a2, Col1a1, Col3a1, Col4a5, Col4a6, Col4a1, Col4a2, Col4a3, Col4a4)
- Raf1 -> Map2k1/Map2k2 (phosphorylation)
- Map2k1/Map2k2 -> Mapk1/Mapk3 (phosphorylation)
- Mapk1/Mapk3 => Vegfa group; Mmp2/Mmp9; Nos1 (indirect effect)
- 100732158 [GNAS]/100732436 [GNAS] -> Adcy5
- 100732158 [GNAS]/100732436 [GNAS] --- Gnb1 group
- Gnai1/Gnai2/Gnai3 --- Gnb1 group
- Mmp2 -> Edn1
- Edn1 -> Ednrb
- Ednrb --- Gnao1; Gnai1/Gnai2/Gnai3
- Mmp9 -> Edn1
- Nos1 -> Nitric oxide
- Nos2 -> Nitric oxide
- Tgfb1 -> the complex of Tgfbr1 + Tgfbr2
- the complex of Tgfbr1 + Tgfbr2 -> Smad2
- Rln2 -> Rxfp2
- Rxfp2 --- Gnao1; 100732158 [GNAS]/100732436 [GNAS]
- Gnao1 -| Adcy1 group (Adcy1, Adcy2, Adcy3, Adcy4, Adcy5, Adcy6, Adcy7, Adcy8, Adcy9)
- Adcy1 group -> 3',5'-Cyclic AMP
- 100732158 [GNAS]/100732436 [GNAS] -> Adcy1 group
- Insl3 -> Rxfp2
- Rln3 -> Rxfp3
- Rxfp3 --- Gnao1; Gnai1/Gnai2/Gnai3; Arrb2/Arrb1
- Rxfp3 -> Egfr (indirect effect)
- Gnb1 group -> Plcb2 group (Plcb2, Plcb3, Plcb4, Plcb1)
- Plcb2 group -> Prkca (indirect effect)
- Prkca -> Nfkbia (indirect effect)
- Prkca -> Map2k4/Map2k7; Hras/Kras/Nras
- Hras/Kras/Nras -> Raf1
- Mapk1/Mapk3 -> Jun/Fos
- Map2k4/Map2k7 -> Mapk14/Mapk11/Mapk13; Mapk9/Mapk10/Mapk8 (phosphorylation)
- Mapk9/Mapk10/Mapk8 -> Jun/Fos (phosphorylation)
- Mapk14/Mapk11/Mapk13 -> Jun/Fos (phosphorylation)
- Pik3cd group -> Src
- Src -> Shc1 group (Shc1, Shc2, Shc3, Shc4)
- Shc1 group -> Sos1/Sos2
- Sos1/Sos2 -> Hras/Kras/Nras
- Gnai1/Gnai2/Gnai3 -| Adcy1 group
- Egfr -> Grb2
- Grb2 -> Shc1 group
- Insl5 -> Rxfp4
- Rxfp4 --- Gnao1; Gnai1/Gnai2/Gnai3; Gna15/100732697 [GNA15]
- Gna15/100732697 [GNA15] -> Plcb2 group
- Plcb2 group -> D-myo-Inositol 1,4,5-trisphosphate; Diacylglycerol

## Genes
- Pik3cd (100720622): phosphatidylinositol 4,5-bisphosphate 3-kinase catalytic subunit delta isoform isoform X1 [K00922; EC 2.7.1.153]
- Pik3cb (100727986): phosphatidylinositol 4,5-bisphosphate 3-kinase catalytic subunit beta isoform [K00922; EC 2.7.1.153]
- Pik3ca (100735084): LOW QUALITY PROTEIN: phosphatidylinositol 4,5-bisphosphate 3-kinase catalytic subunit alpha isoform [K00922; EC 2.7.1.153]
- Mmp1 (100727966): interstitial collagenase [K01388; EC 3.4.24.7]
- Mmp2 (100719361): 72 kDa type IV collagenase [K01398; EC 3.4.24.24]
- Mmp9 (100728510): matrix metalloproteinase-9 [K01403; EC 3.4.24.35]
- Nfkb1 (100730075): nuclear factor NF-kappa-B p105 subunit isoform X1 [K02580]
- Pik3r1 (100730242): LOW QUALITY PROTEIN: phosphatidylinositol 3-kinase regulatory subunit alpha [K02649]
- Pik3r2 (100734044): phosphatidylinositol 3-kinase regulatory subunit beta [K02649]
- Pik3r3 (100734206): phosphatidylinositol 3-kinase regulatory subunit gamma isoform X1 [K02649]
- Prkca (100713627): protein kinase C alpha type [K02677; EC 2.7.11.13]
- Hras (100735038): GTPase HRas isoform X1 [K02833]
- Sos1 (100721165): LOW QUALITY PROTEIN: son of sevenless homolog 1 [K03099]
- Sos2 (100726398): son of sevenless homolog 2 [K03099]
- Ednrb (100725686): LOW QUALITY PROTEIN: endothelin receptor type B [K04198]
- Rxfp1 (100721183): relaxin family peptide receptor 1 [K04306]
- Rxfp2 (100735686): relaxin family peptide receptor 2 [K04307]
- Prkacb (100712694): cAMP-dependent protein kinase catalytic subunit beta isoform X1 [K04345; EC 2.7.11.11]
- Prkaca (100735694): cAMP-dependent protein kinase catalytic subunit alpha isoform X1 [K04345; EC 2.7.11.11]
- Gng12 (100719463): guanine nucleotide-binding protein G(I)/G(S)/G(O) subunit gamma-12 isoform X1 [K04347]
- Egfr (100725363): epidermal growth factor receptor [K04361; EC 2.7.10.1]
- Grb2 (100715453): growth factor receptor-bound protein 2 [K04364]
- Raf1 (100720110): RAF proto-oncogene serine/threonine-protein kinase isoform X2 [K04366; EC 2.7.11.1]
- Map2k1 (100712888): dual specificity mitogen-activated protein kinase kinase 1 isoform X2 [K04368; EC 2.7.12.2]
- Map2k2 (100728923): dual specificity mitogen-activated protein kinase kinase 2 [K04369; EC 2.7.12.2]
- Mapk1 (100715180): mitogen-activated protein kinase 1 [K04371; EC 2.7.11.24]
- Mapk3 (100725692): mitogen-activated protein kinase 3 [K04371; EC 2.7.11.24]
- Atf4 (100732296): cyclic AMP-dependent transcription factor ATF-4 [K04374]
- Fos (100713572): proto-oncogene c-Fos [K04379]
- Tgfbr2 (100718284): TGF-beta receptor type-2 isoform X3 [K04388; EC 2.7.11.30]
- Map2k4 (100733674): dual specificity mitogen-activated protein kinase kinase 4 [K04430; EC 2.7.12.2]
- Map2k7 (100731057): dual specificity mitogen-activated protein kinase kinase 7 isoform X2 [K04431; EC 2.7.12.2]
- Arrb2 (100716149): LOW QUALITY PROTEIN: beta-arrestin-2 [K04439]
- Arrb1 (100731801): beta-arrestin-1 isoform X1 [K04439]
- Mapk9 (100714249): mitogen-activated protein kinase 9 isoform X2 [K04440; EC 2.7.11.24]
- Mapk10 (100718766): mitogen-activated protein kinase 10 [K04440; EC 2.7.11.24]
- Mapk8 (100722333): mitogen-activated protein kinase 8 isoform X2 [K04440; EC 2.7.11.24]
- Mapk14 (100723285): mitogen-activated protein kinase 14 isoform X2 [K04441; EC 2.7.11.24]
- Mapk11 (100724974): mitogen-activated protein kinase 11 isoform X1 [K04441; EC 2.7.11.24]
- Mapk13 (100729280): mitogen-activated protein kinase 13 [K04441; EC 2.7.11.24]
- Jun (100728775): LOW QUALITY PROTEIN: transcription factor AP-1 [K04448]
- Atf2 (100726889): LOW QUALITY PROTEIN: cyclic AMP-dependent transcription factor ATF-2 [K04450]
- Akt1 (100714724): RAC-alpha serine/threonine-protein kinase [K04456; EC 2.7.11.1]
- Akt2 (100719925): RAC-beta serine/threonine-protein kinase [K04456; EC 2.7.11.1]
- Akt3 (100724315): LOW QUALITY PROTEIN: RAC-gamma serine/threonine-protein kinase [K04456; EC 2.7.11.1]
- Smad2 (100726958): LOW QUALITY PROTEIN: mothers against decapentaplegic homolog 2 [K04500]
- Gnao1 (100716648): guanine nucleotide-binding protein G(o) subunit alpha [K04534]
- Gnb1 (100216360): guanine nucleotide-binding protein G(I)/G(S)/G(T) subunit beta-1 [K04536]
- Gnb2 (100718398): guanine nucleotide-binding protein G(I)/G(S)/G(T) subunit beta-2 [K04537]
- Gnb4 (100735635): guanine nucleotide-binding protein subunit beta-4 [K04538]
- Gnb5 (100719049): guanine nucleotide-binding protein subunit beta-5 isoform X1 [K04539]
- Gng3 (100730267): guanine nucleotide-binding protein G(I)/G(S)/G(O) subunit gamma-3 isoform X2 [K04540]
- Gng4 (100728440): guanine nucleotide-binding protein G(I)/G(S)/G(O) subunit gamma-4 [K04541]
- Gng5 (106025507): guanine nucleotide-binding protein G(I)/G(S)/G(O) subunit gamma-5 [K04542]
- Gng7 (100731054): guanine nucleotide-binding protein G(I)/G(S)/G(O) subunit gamma-7 [K04543]
- Gng8 (100725986): guanine nucleotide-binding protein G(I)/G(S)/G(O) subunit gamma-8 [K04544]
- Gng11 (100734182): guanine nucleotide-binding protein G(I)/G(S)/G(O) subunit gamma-11 [K04546]
- Gng13 (100718998): guanine nucleotide-binding protein G(I)/G(S)/G(O) subunit gamma-13 [K04547]
- Gngt1 (100733904): guanine nucleotide-binding protein G(T) subunit gamma-T1 [K04548]
- Gngt2 (100714012): guanine nucleotide-binding protein G(I)/G(S)/G(O) subunit gamma-T2 [K04549]
- Gnai1 (100135528): guanine nucleotide-binding protein G(i) subunit alpha-1 [K04630]
- Gnai2 (100135529): guanine nucleotide-binding protein G(i) subunit alpha-2 [K04630]
- Gnai3 (100135530): guanine nucleotide-binding protein G(k) subunit alpha [K04630]
- 100732158: guanine nucleotide-binding protein G(s) subunit alpha [K04632]
- 100732436: guanine nucleotide-binding protein G(s) subunit alpha [K04632]
- Gna15 (100714518): guanine nucleotide-binding protein subunit alpha-15 [K04637]
- 100732697: guanine nucleotide-binding protein subunit alpha-15-like [K04637]
- Tgfbr1 (100715237): TGF-beta receptor type-1 isoform X1 [K04674; EC 2.7.11.30]
- Nfkbia (100723189): NF-kappa-B inhibitor alpha [K04734]
- Rela (100724366): transcription factor p65 isoform X1 [K04735]
- Vegfa (100713483): vascular endothelial growth factor A isoform X2 [K05448]
- Vegfc (100724469): vascular endothelial growth factor C [K05449]
- Vegfd (100733371): LOW QUALITY PROTEIN: vascular endothelial growth factor D [K05449]
- Src (100728509): proto-oncogene tyrosine-protein kinase Src [K05704; EC 2.7.10.2]
- Plcb2 (100714143): 1-phosphatidylinositol 4,5-bisphosphate phosphodiesterase beta-2 isoform X4 [K05858; EC 3.1.4.11]
- Plcb3 (100727662): 1-phosphatidylinositol 4,5-bisphosphate phosphodiesterase beta-3 isoform X1 [K05858; EC 3.1.4.11]
- Plcb4 (100729394): 1-phosphatidylinositol 4,5-bisphosphate phosphodiesterase beta-4 isoform X1 [K05858; EC 3.1.4.11]
- Plcb1 (100730572): 1-phosphatidylinositol 4,5-bisphosphate phosphodiesterase beta-1 isoform X1 [K05858; EC 3.1.4.11]
- Creb1 (100727326): cyclic AMP-responsive element-binding protein 1 isoform X2 [K05870]
- Col1a2 (100719158): collagen alpha-2(I) chain isoform X2 [K06236]
- Col1a1 (100733209): collagen alpha-1(I) chain [K06236]
- Col4a5 (100717641): collagen alpha-5(IV) chain [K06237]
- Col4a6 (100718202): collagen alpha-6(IV) chain isoform X1 [K06237]
- Col4a1 (100718624): collagen alpha-1(IV) chain [K06237]
- Col4a2 (100730120): collagen alpha-2(IV) chain [K06237]
- Col4a3 (100732315): collagen alpha-3(IV) chain [K06237]
- Col4a4 (100732595): collagen alpha-4(IV) chain [K06237]
- Shc1 (100734561): SHC-transforming protein 1 isoform X2 [K06279]
- Gnb3 (100725705): guanine nucleotide-binding protein G(I)/G(S)/G(T) subunit beta-3 isoform X2 [K07825]
- Gng2 (100731111): guanine nucleotide-binding protein G(I)/G(S)/G(O) subunit gamma-2 [K07826]
- Kras (100716262): GTPase KRas isoform X3 [K07827]
- Nras (100135584): GTPase NRas [K07828]
- Mmp13 (100731756): collagenase 3 [K07994; EC 3.4.24.-]
- Adcy1 (100715672): adenylate cyclase type 1 [K08041; EC 4.6.1.1]
- Adcy2 (100731999): adenylate cyclase type 2 isoform X1 [K08042; EC 4.6.1.1]
- Adcy3 (100725667): adenylate cyclase type 3 [K08043; EC 4.6.1.1]
- Adcy4 (100715532): adenylate cyclase type 4 [K08044; EC 4.6.1.1]
- Adcy5 (100714732): adenylate cyclase type 5 isoform X1 [K08045; EC 4.6.1.1]
- Adcy6 (100731224): adenylate cyclase type 6 isoform X1 [K08046; EC 4.6.1.1]
- Adcy7 (100726699): adenylate cyclase type 7 [K08047; EC 4.6.1.1]
- Adcy8 (100722340): adenylate cyclase type 8 isoform X1 [K08048; EC 4.6.1.1]
- Adcy9 (100717226): adenylate cyclase type 9 isoform X2 [K08049; EC 4.6.1.1]
- Rxfp3 (100723455): relaxin family peptide receptor 3 [K08397]
- Rxfp4 (100734928): relaxin family peptide receptor 4 [K08398]
- Creb5 (100719318): cyclic AMP-responsive element-binding protein 5 [K09047]
- Creb3l2 (100713963): cyclic AMP-responsive element-binding protein 3-like protein 2 [K09048]
- Creb3l3 (100728649): cyclic AMP-responsive element-binding protein 3-like protein 3 isoform X5 [K09048]
- Creb3l4 (100729390): cyclic AMP-responsive element-binding protein 3-like protein 4 [K09048]
- Creb3 (100731200): cyclic AMP-responsive element-binding protein 3 [K09048]
- Creb3l1 (100734327): cyclic AMP-responsive element-binding protein 3-like protein 1 [K09048]
- Atf6b (100726957): cyclic AMP-dependent transcription factor ATF-6 beta isoform X1 [K09049]
- Acta2 (100722917): actin, aortic smooth muscle [K12313]
- Nos1 (100729682): nitric oxide synthase, brain isoform X1 [K13240; EC 1.14.13.39]
- Nos2 (100135576): nitric oxide synthase, inducible [K13241; EC 1.14.13.39]
- Nos3 (100135577): nitric oxide synthase, endothelial [K13242; EC 1.14.13.39]
- Tgfb1 (100135628): transforming growth factor beta-1 precursor [K13375]
- Edn1 (100726197): endothelin-1 [K16366]
- Vegfb (100724743): vascular endothelial growth factor B isoform X2 [K16858]
- Shc2 (100723025): SHC-transforming protein 2 [K17447]
- Shc3 (100732336): SHC-transforming protein 3 [K17448]
- Shc4 (100717842): SHC-transforming protein 4 [K17449]
- Prkcz (100734946): protein kinase C zeta type isoform X1 [K18952; EC 2.7.11.13]
- Col3a1 (100727269): collagen type III alpha [K19720]
- Rln2 (100722640): relaxin 1/2 [K21998]
- Insl3 (100713622): insulin-like 3 [K21999]
- Rln3 (100723633): relaxin 3 [K22000]
- Insl5 (100720018): insulin-like 5 [K22001]
